A KEGG organism pathway
Organism: Kaistella carnis (Prokaryotes > Bacteria > Bacteroidota > Kaistella)
Projected from a reference pathway through KEGG orthologs, so not all of it need apply to this organism.

[Reaction sequence 1]
(1) D-Glucose 1-phosphate => dTDP-glucose. dTTP + D-Glucose 1-phosphate <=> Diphosphate + dTDP-glucose (R02328, EC 2.7.7.24). Catalysed by glucose-1-phosphate thymidylyltransferase: EIB73_11810, rfbA (EIB73_13650).
(2) dTDP-glucose => dTDP-4-oxo-6-deoxy-D-glucose. dTDP-glucose <=> dTDP-4-oxo-6-deoxy-D-glucose + H2O (R06513, EC 4.2.1.46). Catalysed by dTDP-glucose 4,6-dehydratase: rfbB (EIB73_13640).
(3) dTDP-4-oxo-6-deoxy-D-glucose <=> dTDP-4-dehydro-beta-L-rhamnose (R06514, EC 5.1.3.13). Catalysed by dTDP-4-dehydrorhamnose 3,5-epimerase: rfbC (EIB73_13635).
(4) dTDP-4-dehydro-beta-L-rhamnose => dTDP-L-rhamnose. dTDP-L-rhamnose + NADP+ <=> dTDP-4-dehydro-beta-L-rhamnose + NADPH + H+ (R02777, EC 1.1.1.133). Catalysed by dTDP-4-dehydrorhamnose reductase: rfbD (EIB73_11710).

[Reaction sequence 2]
(1) UDP-N-acetyl-alpha-D-glucosamine => UDP-N-acetyl-2-amino-2-deoxy-D-glucuronate. UDP-N-acetyl-alpha-D-glucosamine + 2 NAD+ + H2O <=> UDP-N-acetyl-2-amino-2-deoxy-D-glucuronate + 2 NADH + 2 H+ (R00421, EC 1.1.1.136). Catalysed by UDP-N-acetyl-D-glucosamine/UDP-N-acetyl-D-galactosamine dehydrogenase: EIB73_13425.
(2) UDP-N-acetyl-2-amino-2-deoxy-D-glucuronate <=> UDP-N-acetyl-D-galactosaminuronic acid (R08706, EC 5.1.3.45). Catalysed by UDP-N-acetylglucosamine/UDP-N-acetyl-alpha-D-glucosaminouronate 4-epimerase: EIB73_13420.
(3) From the substrate of step 1: UDP-N-acetyl-alpha-D-glucosamine <=> UDP-N-acetyl-D-galactosamine (R00418, EC 5.1.3.7). Catalysed by UDP-N-acetylglucosamine/UDP-N-acetyl-alpha-D-glucosaminouronate 4-epimerase: EIB73_13420.
(4) UDP-N-acetyl-D-galactosamine => UDP-N-acetyl-D-galactosaminuronic acid. UDP-N-acetyl-D-galactosamine + 2 NAD+ + H2O <=> UDP-N-acetyl-D-galactosaminuronic acid + 2 NADH + 2 H+ (R06894, EC 1.1.1.-). Catalysed by UDP-N-acetyl-D-glucosamine/UDP-N-acetyl-D-galactosamine dehydrogenase: EIB73_13425.

[Reaction sequence 3 (genes listed for only part of it)]
(1) UDP-N-acetyl-alpha-D-glucosamine => UDP-N-acetyl-2-amino-2-deoxy-D-glucuronate. Reaction R00421 (EIB73_13425), as in step 1 of reaction sequence 2.
(2) UDP-N-acetyl-2-amino-2-deoxy-D-glucuronate => UDP-2-acetamido-2-deoxy-alpha-D-ribo-hex-3-uluronate. UDP-N-acetyl-2-amino-2-deoxy-D-glucuronate + NAD+ <=> UDP-2-acetamido-2-deoxy-alpha-D-ribo-hex-3-uluronate + NADH + H+ (R10140, EC 1.1.1.335). Catalysed by UDP-N-acetyl-2-amino-2-deoxyglucuronate dehydrogenase: EIB73_13630.
(3) UDP-2-acetamido-2-deoxy-alpha-D-ribo-hex-3-uluronate => UDP-2-acetamido-3-amino-2,3-dideoxy-alpha-D-glucuronate. UDP-2-acetamido-2-deoxy-alpha-D-ribo-hex-3-uluronate + L-Glutamate <=> UDP-2-acetamido-3-amino-2,3-dideoxy-alpha-D-glucuronate + 2-Oxoglutarate (R10141, EC 2.6.1.98). Catalysed by UDP-2-acetamido-2-deoxy-ribo-hexuluronate aminotransferase: EIB73_00440.
(4) UDP-2-acetamido-3-amino-2,3-dideoxy-alpha-D-glucuronate => UDP-2,3-diacetamido-2,3-dideoxy-alpha-D-glucuronate. Reaction R10100. No gene is listed for this step.
(5) UDP-2,3-diacetamido-2,3-dideoxy-alpha-D-glucuronate => UDP-2,3-diacetamido-2,3-dideoxy-alpha-D-mannuronate. Reaction R09600. No gene is listed for this step.

[Further reactions]
UDP-glucose => UDP-glucuronate. UDP-glucose + H2O + 2 NAD+ <=> UDP-glucuronate + 2 NADH + 2 H+ (R00286, EC 1.1.1.22). Catalysed by UDPglucose 6-dehydrogenase: EIB73_09105.
dTDP-4-oxo-6-deoxy-D-glucose => dTDP-4-amino-4,6-dideoxy-D-galactose. dTDP-4-amino-4,6-dideoxy-D-galactose + 2-Oxoglutarate <=> dTDP-4-oxo-6-deoxy-D-glucose + L-Glutamate (R04438, EC 2.6.1.59). Catalysed by dTDP-4-amino-4,6-dideoxygalactose transaminase: EIB73_09140.
D-Mannose 1-phosphate <=> GDP-mannose. GTP + D-Mannose 1-phosphate <=> Diphosphate + GDP-mannose (R00885, EC 2.7.7.13). Catalysed by mannose-1-phosphate guanylyltransferase: EIB73_10185.

[Other genes on the map]
galE (EIB73_00445): UDP-glucose 4-epimerase GalE [K01784; EC 5.1.3.2]
EIB73_09980: NAD-dependent epimerase/dehydratase family protein [K08679; EC 5.1.3.6]
EIB73_07605: cupin domain-containing protein [K01809; EC 5.3.1.8]
glmM (EIB73_10520): phosphoglucosamine mutase [K01840; EC 5.4.2.8]

The pathway described above: O-Antigen nucleotide sugar biosynthesis - Kaistella carnis
KEGG pathway ccas00541
Class: Metabolism > Glycan biosynthesis and metabolism

[Modules complete in this genome]
CMP-KDO biosynthesis, ribulose-5P => CMP-KDO (M00063)
dTDP-L-Rha biosynthesis, Glc-1P => dTDP-L-Rha (M00793)
UDP-GalNAcA biosynthesis, UDP-GlcNAc => UDP-GalNAcA (M01036)
